EMBL GEMs Thioflavicoccus mobilis 8321: Transport, Inner Membrane
Organism: Thioflavicoccus mobilis 8321
98 reactions and 32 genes.
The model file names no subsystems; reactions are grouped by the subsystem or pathway that their identifiers have in BiGG, VMH, KEGG or MetaCyc, so a group may be only a fragment of its pathway.

1. 1,2 diacylglycerol transport via flipping (periplasm to cytoplasm, n-C12:0)
   1,2-Diacyl-sn-glycerol (didodecanoyl, n-C12:0) [periplasm] → 1,2-Diacyl-sn-glycerol (didodecanoyl, n-C12:0) [cytosol]

2. 1,2 diacylglycerol transport via flipping (periplasm to cytoplasm, n-C14:0)
   1,2-Diacyl-sn-glycerol (ditetradecanoyl, n-C14:0) [periplasm] → 1,2-Diacyl-sn-glycerol (ditetradecanoyl, n-C14:0) [cytosol]

3. 1,2 diacylglycerol transport via flipping (periplasm to cytoplasm, n-C16:1)
   1,2-Diacyl-sn-glycerol (dihexadec-9-enoyl, n-C16:1) [periplasm] → 1,2-Diacyl-sn-glycerol (dihexadec-9-enoyl, n-C16:1) [cytosol]

4. 1,2 diacylglycerol transport via flipping (periplasm to cytoplasm, n-C18:1)
   1,2-Diacyl-sn-glycerol (dioctadec-11-enoyl, n-C18:1) [periplasm] → 1,2-Diacyl-sn-glycerol (dioctadec-11-enoyl, n-C18:1) [cytosol]

5. 2-Acyl-sn-glycero-3-phosphoethanolamine (n-C16:0) transporter via facilitated diffusion (periplasm)
   2-Acyl-sn-glycero-3-phosphoethanolamine (n-C16:0) [periplasm] → 2-Acyl-sn-glycero-3-phosphoethanolamine (n-C16:0) [cytosol]

6. 3OXOADPt LPAREN pp RPAREN
   H+ [periplasm] + 3-Oxoadipate [periplasm] ⇌ H+ [cytosol] + 3-Oxoadipate [cytosol]

7. 4-hydroxybenzoaldehyde transport in via proton symport  (periplasm)
   H+ [periplasm] + 4-Hydroxybenzaldehyde [periplasm] → H+ [cytosol] + 4-Hydroxybenzaldehyde [cytosol]

8. Acetate reversible transport via proton symport (periplasm)
   Acetate [periplasm] + H+ [periplasm] ⇌ Acetate [cytosol] + H+ [cytosol]
   Genes: WP_015280235.1

9. Na+/Acetate symport (periplasm)
   Acetate [periplasm] + Sodium [periplasm] ⇌ Acetate [cytosol] + Sodium [cytosol]
   Genes: WP_015280235.1

10. D-alanyl-D-alanine (DalaDala) transport via ABC system (periplasm)
   ATP [cytosol] + H2O [cytosol] + D-Alanyl-D-alanine [periplasm] → ADP [cytosol] + D-Alanyl-D-alanine [cytosol] + H+ [cytosol] + Phosphate [cytosol]

11. Arsenite transporter via sodium antiport (periplasm)
   Arsenite [cytosol] + Sodium [periplasm] → Sodium [cytosol] + Arsenite [periplasm]
   Genes: WP_015280725.1

12. L-aspartate transport via ABC system (periplasm), EC 3.6.3.21
   ATP [cytosol] + H2O [cytosol] + L-Aspartate [periplasm] → ADP [cytosol] + L-Aspartate [cytosol] + H+ [cytosol] + Phosphate [cytosol]
   Genes: WP_015280460.1 and WP_015280465.1 and WP_015280466.1 and WP_015280467.1

13. L-aspartate transport in via proton symport (periplasm)
   L-Aspartate [periplasm] + H+ [periplasm] → L-Aspartate [cytosol] + H+ [cytosol]
   Genes: WP_015279220.1

14. Butanesulfonate transport via ABC system (periplasm)
   ATP [cytosol] + H2O [cytosol] + Butanesulfonate [periplasm] → ADP [cytosol] + Butanesulfonate [cytosol] + H+ [cytosol] + Phosphate [cytosol]
   Genes: WP_015279246.1 and WP_015279247.1 and WP_015279248.1

15. Butyrate transport via proton symport, reversible (periplasm)
   Butyrate (n-C4:0) [periplasm] + H+ [periplasm] ⇌ Butyrate (n-C4:0) [cytosol] + H+ [cytosol]
   Genes: WP_015280235.1

16. Butyrate transport via sodium symport (periplasm)
   Butyrate (n-C4:0) [periplasm] + Sodium [periplasm] → Butyrate (n-C4:0) [cytosol] + Sodium [cytosol]
   Genes: WP_015280235.1

17. Calcium transport via ABC system (periplasm), EC 3.6.3.8
   ATP [cytosol] + H2O [cytosol] + Calcium [periplasm] → ADP [cytosol] + Calcium [cytosol] + H+ [cytosol] + Phosphate [cytosol]
   Genes: WP_015280752.1

18. Catechol transport via diffusion   periplasm
   Catechol [periplasm] ⇌ Catechol [cytosol]

19. L-Cysteinylglycine (Cys-Gly) transport via ABC system (periplasm)
   ATP [cytosol] + H2O [cytosol] + Cys-Gly [periplasm] → ADP [cytosol] + Cys-Gly [cytosol] + H+ [cytosol] + Phosphate [cytosol]

20. CO2 transporter via diffusion (periplasm)
   CO2 [periplasm] ⇌ CO2 [cytosol]
   Genes: none (spontaneous)

21. D-alanine transport in via proton symport (periplasm)
   D-Alanine [periplasm] + H+ [periplasm] → D-Alanine [cytosol] + H+ [cytosol]

22. Ethanesulfonate transport via ABC system (periplasm)
   ATP [cytosol] + H2O [cytosol] + Ethanesulfonate [periplasm] → ADP [cytosol] + Ethanesulfonate [cytosol] + H+ [cytosol] + Phosphate [cytosol]
   Genes: WP_015279246.1 and WP_015279247.1 and WP_015279248.1

23. Ethanol reversible transport via diffusion (periplasm)
   Ethanol [periplasm] ⇌ Ethanol [cytosol]
   Genes: none (spontaneous)

24. Iron (II) transport via ABC system (GTP) (periplasm)
   GTP [cytosol] + H2O [cytosol] + Fe2+ [periplasm] → Fe2+ [cytosol] + GDP [cytosol] + H+ [cytosol] + Phosphate [cytosol]
   Genes: WP_015281260.1

25. Iron (III) transport via ABC system (GTP) (periplasm)
   GTP [cytosol] + H2O [cytosol] + Fe3+ [periplasm] → Fe3+ [cytosol] + GDP [cytosol] + H+ [cytosol] + Phosphate [cytosol]
   Genes: WP_015281260.1

26. Enterochelin transport (secretion)
   Enterochelin [cytosol] + H+ [periplasm] → H+ [cytosol] + Enterochelin [periplasm]
   Genes: WP_015282138.1

27. D-gluconate transport via proton symport, reversible (periplasm)
   D-Gluconate [periplasm] + H+ [periplasm] ⇌ D-Gluconate [cytosol] + H+ [cytosol]

28. L-glutamate transport via ABC system (periplasm), EC 3.6.3.21
   ATP [cytosol] + H2O [cytosol] + L-Glutamate [periplasm] → ADP [cytosol] + L-Glutamate [cytosol] + H+ [cytosol] + Phosphate [cytosol]
   Genes: WP_015280460.1 and WP_015280465.1 and WP_015280466.1 and WP_015280467.1

29. L-glutamate transport via proton symport, reversible (periplasm)
   L-Glutamate [periplasm] + H+ [periplasm] ⇌ L-Glutamate [cytosol] + H+ [cytosol]
   Genes: WP_015279220.1

30. Glycerol-3-phosphate : phosphate antiporter (periplasm)
   Phosphate [cytosol] + Glycerol 3-phosphate [periplasm] → Glycerol 3-phosphate [cytosol] + Phosphate [periplasm]

31. Glycerol transport via channel (periplasm)
   Glycerol [cytosol] ⇌ Glycerol [periplasm]
   Genes: none (spontaneous)

32. Glutathione export via ABC system (cytoplasm to periplasm)
   ATP [cytosol] + Reduced glutathione [cytosol] + H2O [cytosol] → ADP [cytosol] + H+ [cytosol] + Phosphate [cytosol] + Reduced glutathione [periplasm]
   Genes: WP_015281053.1

33. H2O transport via diffusion (periplasm)
   H2O [periplasm] ⇌ H2O [cytosol]
   Genes: none (spontaneous)

34. Hydrogen transport diffusion (periplasm)
   H2 [periplasm] ⇌ H2 [cytosol]
   Genes: none (spontaneous)

35. L-histidine transport via ABC system (periplasm), EC 3.6.3.21
   ATP [cytosol] + H2O [cytosol] + L-Histidine [periplasm] → ADP [cytosol] + H+ [cytosol] + L-Histidine [cytosol] + Phosphate [cytosol]
   Genes: WP_015280460.1 and WP_015280465.1 and WP_015280466.1 and WP_015280467.1

36. L-isoleucine transport via ABC system (periplasm)
   ATP [cytosol] + H2O [cytosol] + L-Isoleucine [periplasm] → ADP [cytosol] + H+ [cytosol] + L-Isoleucine [cytosol] + Phosphate [cytosol]
   Genes: WP_015280460.1 and WP_015280465.1 and WP_015280466.1 and WP_015280467.1

37. Isethionate transport via ABC system (periplasm)
   ATP [cytosol] + H2O [cytosol] + Isethionic acid [periplasm] → ADP [cytosol] + H+ [cytosol] + Isethionic acid [cytosol] + Phosphate [cytosol]
   Genes: WP_015279246.1 and WP_015279247.1 and WP_015279248.1

38. KDO(2)-lipid IV A transport via ABC system (periplasm)
   ATP [cytosol] + H2O [cytosol] + KDO(2)-lipid IV(A) [cytosol] → ADP [cytosol] + H+ [cytosol] + Phosphate [cytosol] + KDO(2)-lipid IV(A) [periplasm]
   Genes: WP_015281658.1 or WP_015282175.1

39. L-cysteate transport via ABC system (periplasm)
   ATP [cytosol] + H2O [cytosol] + L-Cysteate [periplasm] → ADP [cytosol] + H+ [cytosol] + Phosphate [cytosol] + L-Cysteate [cytosol]
   Genes: WP_015279246.1 and WP_015279247.1 and WP_015279248.1

40. L-leucine transport via ABC system (periplasm)
   ATP [cytosol] + H2O [cytosol] + L-Leucine [periplasm] → ADP [cytosol] + H+ [cytosol] + L-Leucine [cytosol] + Phosphate [cytosol]
   Genes: WP_015280460.1 and WP_015280465.1 and WP_015280466.1 and WP_015280467.1

41. Methanol reversible transport via diffusion (periplasm)
   Methanol [periplasm] ⇌ Methanol [cytosol]
   Genes: none (spontaneous)

42. L-methionine transport via ABC system (periplasm)
   ATP [cytosol] + H2O [cytosol] + L-Methionine [periplasm] → ADP [cytosol] + H+ [cytosol] + L-Methionine [cytosol] + Phosphate [cytosol]
   Genes: WP_015280460.1 and WP_015280465.1 and WP_015280466.1 and WP_015280467.1

43. Methanesulfonate transport via ABC system (periplasm)
   ATP [cytosol] + H2O [cytosol] + Methanesulfonate [periplasm] → ADP [cytosol] + H+ [cytosol] + Methanesulfonate [cytosol] + Phosphate [cytosol]
   Genes: WP_015279246.1 and WP_015279247.1 and WP_015279248.1

44. Nitrogen exchange, diffusion (periplasm)
   Nitrogen [periplasm] ⇌ Nitrogen [cytosol]

45. Nitrate transport in via proton symport (periplasm)
   H+ [periplasm] + Nitrate [periplasm] → H+ [cytosol] + Nitrate [cytosol]

46. Phosphatidate transport via ABC system (n-C12:0, periplasm)
   ATP [cytosol] + H2O [cytosol] + 1,2-didodecanoyl-sn-glycerol 3-phosphate [cytosol] → ADP [cytosol] + H+ [cytosol] + Phosphate [cytosol] + 1,2-didodecanoyl-sn-glycerol 3-phosphate [periplasm]
   Genes: WP_015281658.1 or WP_015282175.1

47. Phosphatidate transport via ABC system (n-C14:0, periplasm)
   ATP [cytosol] + H2O [cytosol] + 1,2-ditetradecanoyl-sn-glycerol 3-phosphate [cytosol] → ADP [cytosol] + H+ [cytosol] + Phosphate [cytosol] + 1,2-ditetradecanoyl-sn-glycerol 3-phosphate [periplasm]
   Genes: WP_015281658.1 or WP_015282175.1

48. Phosphatidate transport via ABC system (n-C14:1, periplasm)
   ATP [cytosol] + H2O [cytosol] + 1,2-ditetradec-7-enoyl-sn-glycerol 3-phosphate [cytosol] → ADP [cytosol] + H+ [cytosol] + Phosphate [cytosol] + 1,2-ditetradec-7-enoyl-sn-glycerol 3-phosphate [periplasm]
   Genes: WP_015281658.1 or WP_015282175.1

49. Phosphatidate transport via ABC system (n-C16:0, periplasm)
   ATP [cytosol] + H2O [cytosol] + 1,2-dihexadecanoyl-sn-glycerol 3-phosphate [cytosol] → ADP [cytosol] + H+ [cytosol] + Phosphate [cytosol] + 1,2-dihexadecanoyl-sn-glycerol 3-phosphate [periplasm]
   Genes: WP_015281658.1 or WP_015282175.1

50. Phosphatidate transport via ABC system (n-C16:1, periplasm)
   ATP [cytosol] + H2O [cytosol] + 1,2-dihexadec-9-enoyl-sn-glycerol 3-phosphate [cytosol] → ADP [cytosol] + H+ [cytosol] + Phosphate [cytosol] + 1,2-dihexadec-9-enoyl-sn-glycerol 3-phosphate [periplasm]
   Genes: WP_015281658.1 or WP_015282175.1

51. Phosphatidate transport via ABC system (n-C18:0, periplasm)
   ATP [cytosol] + H2O [cytosol] + 1,2-dioctadecanoyl-sn-glycerol 3-phosphate [cytosol] → ADP [cytosol] + H+ [cytosol] + Phosphate [cytosol] + 1,2-dioctadecanoyl-sn-glycerol 3-phosphate [periplasm]
   Genes: WP_015281658.1 or WP_015282175.1

52. Phosphatidate transport via ABC system (n-C18:1, periplasm)
   ATP [cytosol] + H2O [cytosol] + 1,2-dioctadec-11-enoyl-sn-glycerol 3-phosphate [cytosol] → ADP [cytosol] + H+ [cytosol] + Phosphate [cytosol] + 1,2-dioctadec-11-enoyl-sn-glycerol 3-phosphate [periplasm]
   Genes: WP_015281658.1 or WP_015282175.1

53. Phosphatidylethanolamine transport via ABC system (n-C12:0, periplasm)
   ATP [cytosol] + H2O [cytosol] + Phosphatidylethanolamine (didodecanoyl, n-C12:0) [cytosol] → ADP [cytosol] + H+ [cytosol] + Phosphate [cytosol] + Phosphatidylethanolamine (didodecanoyl, n-C12:0) [periplasm]
   Genes: WP_015281658.1 or WP_015282175.1

54. Phosphatidylethanolamine transport via ABC system (n-C14:0, periplasm)
   ATP [cytosol] + H2O [cytosol] + Phosphatidylethanolamine (ditetradecanoyl, n-C14:0) [cytosol] → ADP [cytosol] + H+ [cytosol] + Phosphate [cytosol] + Phosphatidylethanolamine (ditetradecanoyl, n-C14:0) [periplasm]
   Genes: WP_015281658.1 or WP_015282175.1

55. Phosphatidylethanolamine transport via ABC system (n-C14:1, periplasm)
   ATP [cytosol] + H2O [cytosol] + Phosphatidylethanolamine (ditetradec-7-enoyl, n-C14:1) [cytosol] → ADP [cytosol] + H+ [cytosol] + Phosphate [cytosol] + Phosphatidylethanolamine (ditetradec-7-enoyl, n-C14:1) [periplasm]
   Genes: WP_015281658.1 or WP_015282175.1

56. Phosphatidylethanolamine transport via ABC system (n-C16:0, periplasm)
   ATP [cytosol] + H2O [cytosol] + Phosphatidylethanolamine (dihexadecanoyl, n-C16:0) [cytosol] → ADP [cytosol] + H+ [cytosol] + Phosphate [cytosol] + Phosphatidylethanolamine (dihexadecanoyl, n-C16:0) [periplasm]
   Genes: WP_015281658.1 or WP_015282175.1

57. Phosphatidylethanolamine transport via ABC system (n-C16:1, periplasm)
   ATP [cytosol] + H2O [cytosol] + Phosphatidylethanolamine (dihexadec-9enoyl, n-C16:1) [cytosol] → ADP [cytosol] + H+ [cytosol] + Phosphate [cytosol] + Phosphatidylethanolamine (dihexadec-9enoyl, n-C16:1) [periplasm]
   Genes: WP_015281658.1 or WP_015282175.1

58. Phosphatidylethanolamine transport via ABC system (n-C18:0, periplasm)
   ATP [cytosol] + H2O [cytosol] + Phosphatidylethanolamine (dioctadecanoyl, n-C18:0) [cytosol] → ADP [cytosol] + H+ [cytosol] + Phosphate [cytosol] + Phosphatidylethanolamine (dioctadecanoyl, n-C18:0) [periplasm]
   Genes: WP_015281658.1 or WP_015282175.1

59. Phosphatidylethanolamine transport via ABC system (n-C18:1, periplasm)
   ATP [cytosol] + H2O [cytosol] + Phosphatidylethanolamine (dioctadec-11-enoyl, n-C18:1) [cytosol] → ADP [cytosol] + H+ [cytosol] + Phosphate [cytosol] + Phosphatidylethanolamine (dioctadec-11-enoyl, n-C18:1) [periplasm]
   Genes: WP_015281658.1 or WP_015282175.1

60. Phosphatidylglycerol transport via ABC system (n-C12:0, periplasm)
   ATP [cytosol] + H2O [cytosol] + Phosphatidylglycerol (didodecanoyl, n-C12:0) [cytosol] → ADP [cytosol] + H+ [cytosol] + Phosphate [cytosol] + Phosphatidylglycerol (didodecanoyl, n-C12:0) [periplasm]
   Genes: WP_015281658.1 or WP_015282175.1

61. Phosphatidylglycerol transport via ABC system (n-C14:0, periplasm)
   ATP [cytosol] + H2O [cytosol] + Phosphatidylglycerol (ditetradecanoyl, n-C14:0) [cytosol] → ADP [cytosol] + H+ [cytosol] + Phosphate [cytosol] + Phosphatidylglycerol (ditetradecanoyl, n-C14:0) [periplasm]
   Genes: WP_015281658.1 or WP_015282175.1

62. Phosphatidylglycerol transport via ABC system (n-C14:1, periplasm)
   ATP [cytosol] + H2O [cytosol] + Phosphatidylglycerol (ditetradec-7-enoyl, n-C14:1) [cytosol] → ADP [cytosol] + H+ [cytosol] + Phosphate [cytosol] + Phosphatidylglycerol (ditetradec-7-enoyl, n-C14:1) [periplasm]
   Genes: WP_015281658.1 or WP_015282175.1

63. Phosphatidylglycerol transport via ABC system (n-C16:0, periplasm)
   ATP [cytosol] + H2O [cytosol] + Phosphatidylglycerol (dihexadecanoyl, n-C16:0) [cytosol] → ADP [cytosol] + H+ [cytosol] + Phosphate [cytosol] + Phosphatidylglycerol (dihexadecanoyl, n-C16:0) [periplasm]
   Genes: WP_015281658.1 or WP_015282175.1

64. Phosphatidylglycerol transport via ABC system (n-C16:1, periplasm)
   ATP [cytosol] + H2O [cytosol] + Phosphatidylglycerol (dihexadec-9-enoyl, n-C16:1) [cytosol] → ADP [cytosol] + H+ [cytosol] + Phosphate [cytosol] + Phosphatidylglycerol (dihexadec-9-enoyl, n-C16:1) [periplasm]
   Genes: WP_015281658.1 or WP_015282175.1

65. Phosphatidylglycerol transport via ABC system (n-C18:0, periplasm)
   ATP [cytosol] + H2O [cytosol] + Phosphatidylglycerol (dioctadecanoyl, n-C18:0) [cytosol] → ADP [cytosol] + H+ [cytosol] + Phosphate [cytosol] + Phosphatidylglycerol (dioctadecanoyl, n-C18:0) [periplasm]
   Genes: WP_015281658.1 or WP_015282175.1

66. Phosphatidylglycerol transport via ABC system (n-C18:1, periplasm)
   ATP [cytosol] + H2O [cytosol] + Phosphatidylglycerol (dioctadec-11-enoyl, n-C18:1) [cytosol] → ADP [cytosol] + H+ [cytosol] + Phosphate [cytosol] + Phosphatidylglycerol (dioctadec-11-enoyl, n-C18:1) [periplasm]
   Genes: WP_015281658.1 or WP_015282175.1

67. Phosphatidylglycerophosphate transport via ABC system (n-C12:0, periplasm)
   ATP [cytosol] + H2O [cytosol] + Phosphatidylglycerophosphate (didodecanoyl, n-C12:0) [cytosol] → ADP [cytosol] + H+ [cytosol] + Phosphate [cytosol] + Phosphatidylglycerophosphate (didodecanoyl, n-C12:0) [periplasm]
   Genes: WP_015281658.1 or WP_015282175.1

68. Phosphatidylglycerophosphate transport via ABC system (n-C14:0, periplasm)
   ATP [cytosol] + H2O [cytosol] + Phosphatidylglycerophosphate (ditetradecanoyl, n-C14:0) [cytosol] → ADP [cytosol] + H+ [cytosol] + Phosphate [cytosol] + Phosphatidylglycerophosphate (ditetradecanoyl, n-C14:0) [periplasm]
   Genes: WP_015281658.1 or WP_015282175.1

69. Phosphatidylglycerophosphate transport via ABC system (n-C14:1, periplasm)
   ATP [cytosol] + H2O [cytosol] + Phosphatidylglycerophosphate (ditetradec-7-enoyl, n-C14:1) [cytosol] → ADP [cytosol] + H+ [cytosol] + Phosphate [cytosol] + Phosphatidylglycerophosphate (ditetradec-7-enoyl, n-C14:1) [periplasm]
   Genes: WP_015281658.1 or WP_015282175.1

70. Phosphatidylglycerophosphate transport via ABC system (n-C16:0, periplasm)
   ATP [cytosol] + H2O [cytosol] + Phosphatidylglycerophosphate (dihexadecanoyl, n-C16:0) [cytosol] → ADP [cytosol] + H+ [cytosol] + Phosphate [cytosol] + Phosphatidylglycerophosphate (dihexadecanoyl, n-C16:0) [periplasm]
   Genes: WP_015281658.1 or WP_015282175.1

71. Phosphatidylglycerophosphate transport via ABC system (n-C16:1, periplasm)
   ATP [cytosol] + H2O [cytosol] + Phosphatidylglycerophosphate (dihexadec-9-enoyl, n-C16:1) [cytosol] → ADP [cytosol] + H+ [cytosol] + Phosphate [cytosol] + Phosphatidylglycerophosphate (dihexadec-9-enoyl, n-C16:1) [periplasm]
   Genes: WP_015281658.1 or WP_015282175.1

72. Phosphatidylglycerophosphate transport via ABC system (n-C18:0, periplasm)
   ATP [cytosol] + H2O [cytosol] + Phosphatidylglycerophosphate (dioctadecanoyl, n-C18:0) [cytosol] → ADP [cytosol] + H+ [cytosol] + Phosphate [cytosol] + Phosphatidylglycerophosphate (dioctadecanoyl, n-C18:0) [periplasm]
   Genes: WP_015281658.1 or WP_015282175.1

73. Phosphatidylglycerophosphate transport via ABC system (n-C18:1, periplasm)
   ATP [cytosol] + H2O [cytosol] + Phosphatidylglycerophosphate (dioctadec-11-enoyl, n-C18:1) [cytosol] → ADP [cytosol] + H+ [cytosol] + Phosphate [cytosol] + Phosphatidylglycerophosphate (dioctadec-11-enoyl, n-C18:1) [periplasm]
   Genes: WP_015281658.1 or WP_015282175.1

74. Protoheme transport via ABC system (periplasm), EC 3.6.3.41
   ATP [cytosol] + H2O [cytosol] + Protoheme [cytosol] → ADP [cytosol] + H+ [cytosol] + Phosphate [cytosol] + Protoheme [periplasm]
   Genes: (WP_015280009.1 and WP_015280010.1 and WP_015280011.1) or (WP_015280294.1 and WP_015280295.1 and WP_015280296.1)

75. Inorganic diphosphatase (one proton translocation) (periplasm), EC 3.6.1.1
   H2O [cytosol] + Diphosphate [cytosol] → 2 Phosphate [cytosol] + H+ [periplasm]
   Genes: WP_015280141.1

76. H+/Propionate symporter (periplasm)
   H+ [periplasm] + Propionate (n-C3:0) [periplasm] → H+ [cytosol] + Propionate (n-C3:0) [cytosol]
   Genes: WP_015280235.1

77. Na+/Propionate symporter (periplasm)
   Sodium [periplasm] + Propionate (n-C3:0) [periplasm] → Sodium [cytosol] + Propionate (n-C3:0) [cytosol]
   Genes: WP_015280235.1 or WP_015281051.1

78. L-proline transport via ABC system (periplasm)
   ATP [cytosol] + H2O [cytosol] + L-Proline [periplasm] → ADP [cytosol] + H+ [cytosol] + Phosphate [cytosol] + L-Proline [cytosol]
   Genes: WP_015280460.1 and WP_015280465.1 and WP_015280466.1 and WP_015280467.1

79. L-proline reversible transport via proton symport (periplasm)
   H+ [periplasm] + L-Proline [periplasm] ⇌ H+ [cytosol] + L-Proline [cytosol]

80. L-Prolinylglycine (Pro-Gly) transport via ABC system (periplasm)
   ATP [cytosol] + H2O [cytosol] + L-Prolinylglycine [periplasm] → ADP [cytosol] + H+ [cytosol] + Phosphate [cytosol] + L-Prolinylglycine [cytosol]

81. Na+/Proline-L symporter (periplasm)
   Sodium [periplasm] + L-Proline [periplasm] → Sodium [cytosol] + L-Proline [cytosol]
   Genes: WP_015281051.1

82. Putrescine transport via ABC system (periplasm), EC 3.6.3.31
   ATP [cytosol] + H2O [cytosol] + Putrescine [periplasm] → ADP [cytosol] + H+ [cytosol] + Phosphate [cytosol] + Putrescine [cytosol]
   Genes: WP_015279915.1 and WP_015279916.1 and WP_015279917.1 and WP_015279918.1

83. Pyruvate reversible transport via proton symport (periplasm)
   H+ [periplasm] + Pyruvate [periplasm] ⇌ H+ [cytosol] + Pyruvate [cytosol]
   Genes: WP_015280235.1

84. Pyruvate transport via sodium symport
   Sodium [periplasm] + Pyruvate [periplasm] → Sodium [cytosol] + Pyruvate [cytosol]
   Genes: WP_015280235.1

85. Sulfoacetate transport via ABC system (periplasm)
   ATP [cytosol] + H2O [cytosol] + Sulfoacetate [periplasm] → ADP [cytosol] + H+ [cytosol] + Phosphate [cytosol] + Sulfoacetate [cytosol]
   Genes: WP_015279246.1 and WP_015279247.1 and WP_015279248.1

86. D Tartrate facilitated transport periplasm
   D-tartrate [periplasm] ⇌ D-tartrate [cytosol]

87. Taurine transport via ABC system (periplasm), EC 3.6.3.36
   ATP [cytosol] + H2O [cytosol] + Taurine [periplasm] → ADP [cytosol] + H+ [cytosol] + Phosphate [cytosol] + Taurine [cytosol]
   Genes: WP_015279246.1 and WP_015279247.1 and WP_015279248.1

88. L-valine transport via ABC system (periplasm)
   ATP [cytosol] + H2O [cytosol] + L-Valine [periplasm] → ADP [cytosol] + H+ [cytosol] + Phosphate [cytosol] + L-Valine [cytosol]
   Genes: WP_015280460.1 and WP_015280465.1 and WP_015280466.1 and WP_015280467.1

89. Vanillateproton symport transport
   H+ [periplasm] + Vanillate [periplasm] ⇌ H+ [cytosol] + Vanillate [cytosol]

90. Vanillinproton symport transport
   H+ [periplasm] + Vanillin [periplasm] ⇌ H+ [cytosol] + Vanillin [cytosol]

91. L-arginine transport via ABC system (periplasm), EC 3.6.3.21
   ATP [cytosol] + H2O [cytosol] + L-Arginine [periplasm] → ADP [cytosol] + L-Arginine [cytosol] + H+ [cytosol] + Phosphate [cytosol]
   Genes: WP_015280460.1 and WP_015280465.1 and WP_015280466.1 and WP_015280467.1

92. L-arginine transport out via proton antiport (cytoplasm to periplasm)
   L-Arginine [cytosol] + H+ [periplasm] → H+ [cytosol] + L-Arginine [periplasm]

93. Arsenate reversible transport via symport (periplasm)
   H+ [periplasm] + Arsenate [periplasm] ⇌ Arsenate [cytosol] + H+ [cytosol]

94. Arsenate transporter via sodium antiport (periplasm)
   Arsenate [cytosol] + Sodium [periplasm] → Sodium [cytosol] + Arsenate [periplasm]
   Genes: WP_015280725.1

95. D-arabinose transport via proton symport (periplasm)
   H+ [periplasm] + D Arabinose [periplasm] → H+ [cytosol] + D Arabinose [cytosol]
   Genes: WP_015281192.1

96. D-arabinose transport via proton antiport (periplasm)
   H+ [periplasm] + D Arabinose [cytosol] → H+ [cytosol] + D Arabinose [periplasm]

97. Indole transport via proton symport, irreversible (periplasm)
   H+ [cytosol] + Indole [cytosol] → H+ [periplasm] + Indole [periplasm]
   Genes: WP_015279831.1 or (WP_015279831.1 and WP_015279832.1) or (WP_015279831.1 and WP_015279832.1 and WP_015280049.1)

98. Indole transport via proton symport, reversible (periplasm)
   H+ [periplasm] + Indole [periplasm] ⇌ H+ [cytosol] + Indole [cytosol]

Genes: WP_015280235.1, WP_015280460.1, WP_015280465.1, WP_015280466.1, WP_015280467.1, WP_015280725.1, WP_015279220.1, WP_015279246.1, WP_015279247.1, WP_015279248.1, WP_015280752.1, WP_015281192.1, WP_015281260.1, WP_015282138.1, WP_015281053.1, WP_015279831.1, WP_015279832.1, WP_015280049.1, WP_015281658.1, WP_015282175.1, WP_015280009.1, WP_015280010.1, WP_015280011.1, WP_015280294.1, WP_015280295.1, WP_015280296.1, WP_015280141.1, WP_015281051.1, WP_015279915.1, WP_015279916.1, WP_015279917.1, WP_015279918.1